Organism: Lujinxingia litoralis. Proteins placed by automatic annotation (unreviewed entries).

Other members. Genes: efp (DL240_09260, A0A328CBB0)

Pathway: polypeptide chain elongation (protein biosynthesis) in Lujinxingia litoralis.
